Pathway: Riboflavin metabolism - Pukyongia salina
KEGG pathway aue00740
Organism: Pukyongia salina (Prokaryotes > Bacteria > Bacteroidota > Pukyongia)
The steps and any description are KEGG's general ones. This genome's genes are matched to them by orthology.
Only part of this genome's gene assignments is listed here.
Class: Metabolism > Metabolism of cofactors and vitamins

Reactions
* GTP => 2,5-Diamino-6-(5-phospho-D-ribosylamino)pyrimidin-4(3H)-one. GTP + 4 H2O <=> Formate + 2,5-Diamino-6-(5-phospho-D-ribosylamino)pyrimidin-4(3H)-one + 2 Orthophosphate (R00425, EC 3.5.4.25). Catalysed by 3,4-dihydroxy 2-butanone 4-phosphate synthase / GTP cyclohydrolase II: ribB (C5O00_11090).
* 2,5-Diamino-6-(5-phospho-D-ribosylamino)pyrimidin-4(3H)-one => 5-Amino-6-(5'-phosphoribosylamino)uracil. 2,5-Diamino-6-(5-phospho-D-ribosylamino)pyrimidin-4(3H)-one + H2O <=> 5-Amino-6-(5'-phosphoribosylamino)uracil + Ammonia (R03459, EC 3.5.4.26). Catalysed by diaminohydroxyphosphoribosylaminopyrimidine deaminase / 5-amino-6-(5-phosphoribosylamino)uracil reductase: ribD (C5O00_10360).
* 5-Amino-6-(5'-phosphoribosylamino)uracil => 5-Amino-6-(5'-phospho-D-ribitylamino)uracil. 5-Amino-6-(5'-phospho-D-ribitylamino)uracil + NADP+ <=> 5-Amino-6-(5'-phosphoribosylamino)uracil + NADPH + H+ (R03458, EC 1.1.1.193). Catalysed by diaminohydroxyphosphoribosylaminopyrimidine deaminase / 5-amino-6-(5-phosphoribosylamino)uracil reductase: ribD.
* D-Ribulose 5-phosphate => L-3,4-Dihydroxybutan-2-one 4-phosphate. D-Ribulose 5-phosphate <=> L-3,4-Dihydroxybutan-2-one 4-phosphate + Formate (R07281, EC 4.1.99.12). Catalysed by 3,4-dihydroxy 2-butanone 4-phosphate synthase / GTP cyclohydrolase II: ribB.
* Riboflavin => FMN. ATP + Riboflavin <=> ADP + FMN (R00549, EC 2.7.1.26). Catalysed by riboflavin kinase / FMN adenylyltransferase: C5O00_04090.
* FMN => FAD. ATP + FMN <=> Diphosphate + FAD (R00161, EC 2.7.7.2). Catalysed by riboflavin kinase / FMN adenylyltransferase: C5O00_04090.
